Organism: Avicennia marina
Source: MapMan bin assignment (PLAZA 5.0)

Genes assigned to this bin (2):
- MSTRG.9650
- MSTRG.7467

MapMan bin: RNA biosynthesis > DNA-dependent RNA polymerase (Pol) complexes > Pol I-V shared regulatory components > subunit 11
Identifier: 15.1.6.9
Parent bin: RNA biosynthesis > DNA-dependent RNA polymerase (Pol) complexes > Pol I-V shared regulatory components
